# Histidine metabolism - Komagataeibacter medellinensis
KEGG pathway gxy00340
Organism: Komagataeibacter medellinensis (Prokaryotes > Bacteria > Alphaproteobacteria > Komagataeibacter)
Projected from a reference pathway through KEGG orthologs, so not all of it need apply to this organism.
Class: Metabolism > Amino acid metabolism

Histidine biosynthesis, PRPP => histidine (module M00026, complete in this genome)
1. 5-Phospho-alpha-D-ribose 1-diphosphate <=> 1-(5-Phospho-D-ribosyl)-ATP. 1-(5-Phospho-D-ribosyl)-ATP + Diphosphate <=> ATP + 5-Phospho-alpha-D-ribose 1-diphosphate (R01071, EC 2.4.2.17). Catalysed by ATP phosphoribosyltransferase: GLX_12930; ATP phosphoribosyltransferase regulatory subunit: GLX_24990.
2. 1-(5-Phospho-D-ribosyl)-ATP => Phosphoribosyl-AMP. 1-(5-Phospho-D-ribosyl)-ATP + H2O <=> Phosphoribosyl-AMP + Diphosphate (R04035, EC 3.6.1.31). Catalysed by phosphoribosyl-ATP pyrophosphohydrolase: GLX_12400, GLX_20290.
3. Phosphoribosyl-AMP => 5-(5-Phospho-D-ribosylaminoformimino)-1-(5-phosphoribosyl)-imidazole-4-carboxamide. Phosphoribosyl-AMP + H2O <=> 5-(5-Phospho-D-ribosylaminoformimino)-1-(5-phosphoribosyl)-imidazole-4-carboxamide (R04037, EC 3.5.4.19). Catalysed by phosphoribosyl-AMP cyclohydrolase: GLX_06450.
4. 5-(5-Phospho-D-ribosylaminoformimino)-1-(5-phosphoribosyl)-imidazole-4-carboxamide <=> N-(5'-Phospho-D-1'-ribulosylformimino)-5-amino-1-(5''-phospho-D-ribosyl)-4-imidazolecarboxamide (R04640, EC 5.3.1.16). Catalysed by phosphoribosylformimino-5-aminoimidazole carboxamide ribotide isomerase: GLX_12380.
5. N-(5'-Phospho-D-1'-ribulosylformimino)-5-amino-1-(5''-phospho-D-ribosyl)-4-imidazolecarboxamide => D-erythro-1-(Imidazol-4-yl)glycerol 3-phosphate. N-(5'-Phospho-D-1'-ribulosylformimino)-5-amino-1-(5''-phospho-D-ribosyl)-4-imidazolecarboxamide + L-Glutamine <=> D-erythro-1-(Imidazol-4-yl)glycerol 3-phosphate + 1-(5'-Phosphoribosyl)-5-amino-4-imidazolecarboxamide + L-Glutamate (R04558, EC 4.3.2.10). Catalysed by imidazole glycerol-phosphate synthase subunit HisF: GLX_12390; imidazole glycerol-phosphate synthase subunit HisH: hisH (GLX_12370).
6. D-erythro-1-(Imidazol-4-yl)glycerol 3-phosphate => 3-(Imidazol-4-yl)-2-oxopropyl phosphate. D-erythro-1-(Imidazol-4-yl)glycerol 3-phosphate <=> 3-(Imidazol-4-yl)-2-oxopropyl phosphate + H2O (R03457, EC 4.2.1.19). Catalysed by imidazoleglycerol-phosphate dehydratase: GLX_12350.
7. 3-(Imidazol-4-yl)-2-oxopropyl phosphate <=> L-Histidinol phosphate. L-Histidinol phosphate + 2-Oxoglutarate <=> 3-(Imidazol-4-yl)-2-oxopropyl phosphate + L-Glutamate (R03243, EC 2.6.1.9). Catalysed by histidinol-phosphate aminotransferase: GLX_20670.
8. L-Histidinol phosphate => L-Histidinol. L-Histidinol phosphate + H2O <=> L-Histidinol + Orthophosphate (R03013, EC 3.1.3.15). Catalysed by histidinol-phosphatase: GLX_05430.
9. L-Histidinol => L-Histidinal. L-Histidinol + NAD+ <=> L-Histidinal + NADH + H+ (R03012, EC 1.1.1.23). Catalysed by histidinol dehydrogenase: GLX_12940.
10. L-Histidinal => L-Histidine. L-Histidinal + H2O + NAD+ <=> L-Histidine + NADH + H+ (R01163, EC 1.1.1.23). Catalysed by histidinol dehydrogenase: GLX_12940.

Further reactions
- L-Glutamate + L-Cysteine => gamma-L-Glutamyl-L-cysteine. ATP + L-Glutamate + L-Cysteine <=> ADP + Orthophosphate + gamma-L-Glutamyl-L-cysteine (R00894, EC 6.3.2.2). Catalysed by glutamate---cysteine ligase: GLX_06340.
- Imidazole-4-acetaldehyde => Imidazole-4-acetate. Imidazole-4-acetaldehyde + NAD+ + H2O <=> Imidazole-4-acetate + NADH + H+ (R04065, EC 1.2.1.3). Catalysed by aldehyde dehydrogenase (NAD+): GLX_00700.
- N-Methylhistamine => Methylimidazole acetaldehyde. N-Methylhistamine + H2O + Oxygen <=> Methylimidazole acetaldehyde + Ammonia + Hydrogen peroxide (R04674, EC 1.4.3.4). Catalysed by monoamine oxidase: GLX_01410.

Modules complete in this genome
- Histidine biosynthesis, PRPP => histidine (M00026)
